One subsystem of AGORA2 Escherichia coli ERR2221398, a genome-scale metabolic model of Escherichia coli ERR2221398, version 2.01: 4 reactions and 4 genes.

1. Carnityl-CoA dehydratse, EC 4.2.1.149
   L-Carnitinyl-CoA <=> crotonobetainyl-CoA + H2O  (cytosol)
   Genes: ERR2221398.contigs.RAST.CDS.4680
   MetaNetX MNXR20191

2. 2,3-dihydroxybenzoate adenylate synthase, EC 2.7.7.58
   2,3-Dihydroxybenzoate + ATP + H+ => (2,3-Dihydroxybenzoyl)adenylate + Diphosphate  (cytosol)
   Genes: ERR2221398.contigs.RAST.CDS.1078
   MetaNetX MNXR1543

3. NADPH protein-disulfide oxidoreductase
   NADP+ + Protein dithiol <=> H+ + NADPH + Protein disulfide  (cytosol)
   Genes: ERR2221398.contigs.RAST.CDS.2006
   MetaNetX MNXR7442

4. Peptide-methionine thioredoxin-disulfide S-oxidoreductase
   H2O + Peptide-L-methionine + Oxidized thioredoxin <=> Peptide-L-methionine (R)-S-oxide + Reduced thioredoxin  (cytosol)
   Genes: ERR2221398.contigs.RAST.CDS.3381
   MetaNetX MNXR85179

Genes: ERR2221398.contigs.RAST.CDS.4680, ERR2221398.contigs.RAST.CDS.1078, ERR2221398.contigs.RAST.CDS.2006, ERR2221398.contigs.RAST.CDS.3381

Subsystem: Others